Pentose phosphate pathway - Streptococcus nidrosiense
KEGG pathway snid00030
Organism: Streptococcus nidrosiense (Prokaryotes > Bacteria > Bacilli > Streptococcus)
Derived from the reference map by orthology, which does not show that the pathway is active here.
Only part of this genome's gene assignments is listed here.
Class: Metabolism > Carbohydrate metabolism

## Pentose phosphate pathway (Pentose phosphate cycle) (module M00004, partly present)
Step 1: beta-D-Glucose 6-phosphate => D-Glucono-1,5-lactone 6-phosphate. beta-D-Glucose 6-phosphate + NADP+ <=> D-Glucono-1,5-lactone 6-phosphate + NADPH + H+ (R02736, EC 1.1.1.363, 1.1.1.49). Catalysed by glucose-6-phosphate 1-dehydrogenase: zwf (AAFQ93_05745). Alternatively: beta-D-Glucose 6-phosphate + NAD+ <=> D-Glucono-1,5-lactone 6-phosphate + NADH + H+ (R10907, EC 1.1.1.363). Catalysed by glucose-6-phosphate 1-dehydrogenase: zwf.
Step 2: D-Glucono-1,5-lactone 6-phosphate => 6-Phospho-D-gluconate. Reaction R02035.
Step 3: 6-Phospho-D-gluconate => D-Ribulose 5-phosphate. 6-Phospho-D-gluconate + NADP+ <=> D-Ribulose 5-phosphate + CO2 + NADPH + H+ (R01528, EC 1.1.1.44). Catalysed by 6-phosphogluconate dehydrogenase: gndA (AAFQ93_04310). Alternatively: 6-Phospho-D-gluconate + NAD+ <=> D-Ribulose 5-phosphate + CO2 + NADH + H+ (R10221, EC 1.1.1.343). Catalysed by 6-phosphogluconate dehydrogenase: gndA.
Step 4: D-Ribulose 5-phosphate <=> D-Xylulose 5-phosphate (R01529, EC 5.1.3.1). Catalysed by ribulose-phosphate 3-epimerase: rpe (AAFQ93_00610).
Step 5: From the product of step 3: D-Ribulose 5-phosphate <=> D-Ribose 5-phosphate. D-Ribose 5-phosphate <=> D-Ribulose 5-phosphate (R01056, EC 5.3.1.6). Catalysed by ribose 5-phosphate isomerase A: rpiA (AAFQ93_07980).
Step 6: D-Ribose 5-phosphate + D-Xylulose 5-phosphate <=> Sedoheptulose 7-phosphate + D-Glyceraldehyde 3-phosphate. Sedoheptulose 7-phosphate + D-Glyceraldehyde 3-phosphate <=> D-Ribose 5-phosphate + D-Xylulose 5-phosphate (R01641, EC 2.2.1.1). Catalysed by transketolase: tkt (AAFQ93_02550).
Step 7: Sedoheptulose 7-phosphate + D-Glyceraldehyde 3-phosphate <=> D-Erythrose 4-phosphate + D-Fructose 6-phosphate. Reaction R08575.
Step 8: D-Erythrose 4-phosphate + D-Xylulose 5-phosphate <=> D-Fructose 6-phosphate + D-Glyceraldehyde 3-phosphate. D-Fructose 6-phosphate + D-Glyceraldehyde 3-phosphate <=> D-Erythrose 4-phosphate + D-Xylulose 5-phosphate (R01067, EC 2.2.1.1). Catalysed by transketolase: tkt.
Step 9: D-Fructose 6-phosphate <=> alpha-D-Glucose 6-phosphate. Reaction R13199.
Step 10: alpha-D-Glucose 6-phosphate <=> beta-D-Glucose 6-phosphate. Reaction R02739.

## Further reactions
  D-Fructose 6-phosphate => D-Fructose 1,6-bisphosphate. ATP + D-Fructose 6-phosphate <=> ADP + D-Fructose 1,6-bisphosphate (R00756, EC 2.7.1.11). Catalysed by 6-phosphofructokinase 1: pfkA (AAFQ93_05270).
  2-Deoxy-D-ribose 5-phosphate <=> D-Glyceraldehyde 3-phosphate. 2-Deoxy-D-ribose 5-phosphate <=> D-Glyceraldehyde 3-phosphate + Acetaldehyde (R01066, EC 4.1.2.4). Catalysed by deoxyribose-phosphate aldolase: deoC (AAFQ93_07905).
